Organism: Aegilops tauschii
Source: PlantRegMap (part 3 of 3)
Method: promoter scan with the factor's binding motif, no further support

Genes with the motif in their promoter, continued:
F775_05205, F775_32058, F775_10200, F775_24727, F775_17339, F775_04298, F775_14200, F775_02462, F775_12850, F775_04485, F775_12600, F775_43782, F775_15983, F775_21493, F775_03129, F775_31643, F775_14453, F775_21611, F775_08092, F775_28704, F775_30531, F775_11263, F775_12609, F775_09774, F775_12335,
F775_08616, F775_31396, F775_30019, F775_04297, F775_14256, F775_11086, F775_01058, F775_11686, F775_24434, F775_18606, F775_14979, F775_10672, F775_18894, F775_09780, F775_10499, F775_04319, F775_08561, F775_00292, F775_22277, F775_31440, F775_30864, F775_05534, F775_25356, F775_14009, F775_28799,
F775_18586, F775_24166, F775_52546, F775_20154, F775_05819, F775_27809, F775_00029, F775_30749, F775_05119, F775_26299, F775_16633, F775_24100, F775_07255, F775_11319, F775_32817, F775_06039, F775_28413, F775_17244, F775_20600, F775_18759, F775_15371, F775_09423, F775_29816, F775_20062, F775_04895,
F775_21794, F775_16536, F775_02139, F775_13886, F775_17588, F775_19144, F775_16130, F775_42489, F775_00290, F775_04843, F775_11580, F775_07051, F775_01908, F775_19756, F775_30015, F775_09822, F775_11073, F775_31171, F775_10679, F775_19389, F775_30244, F775_06833, F775_24237, F775_01725, F775_25508,
F775_10114, F775_31964, F775_04063, F775_12461, F775_04654, F775_29644, F775_29283, F775_23369, F775_02458, F775_27496, F775_28261, F775_11768, F775_23924, F775_10796, F775_29789, F775_11438, F775_15008, F775_24207, F775_13798, F775_05622, F775_20284, F775_21877, F775_42891, F775_22287, F775_43899,
F775_18680, F775_05733, F775_07698, F775_25509, F775_08336, F775_04515, F775_10087, F775_01942, F775_26824, F775_09681, F775_08308, F775_03931, F775_00900, F775_04183, F775_14447, F775_26063, F775_20058, F775_13128, F775_26555, F775_28022, F775_09651, F775_27221, F775_28177, F775_32282, F775_05635,
F775_28200, F775_11863, F775_16044, F775_28094, F775_03654, F775_32649, F775_21966, F775_06097, F775_21126, F775_21810, F775_52680, F775_27405, F775_06922, F775_31098, F775_00841, F775_30360, F775_24451, F775_11446, F775_00806, F775_26304, F775_06296, F775_17416, F775_42399, F775_18629, F775_07672,
F775_05161, F775_32469, F775_29634, F775_07912, F775_20356, F775_19105, F775_27200, F775_16242, F775_22596, F775_26226, F775_44004, F775_03290, F775_02619, F775_01204, F775_19296, F775_24576, F775_21802, F775_09521, F775_20125, F775_25143, F775_02049, F775_09491, F775_20149, F775_43487, F775_31480,
F775_15575, F775_11232, F775_10286, F775_24568, F775_09282, F775_13810, F775_15222, EPlATAG00000001224, F775_02064, F775_16238, F775_43968, F775_00165, F775_24245, F775_07586, F775_26724, F775_43728, F775_33156, F775_43845, F775_42503, F775_27991, F775_02079, F775_06938, F775_11748, F775_08277, F775_14375,
F775_12450, F775_18918, F775_06115, F775_26507, F775_30396, F775_02022, F775_00013, F775_06167, F775_05764, F775_16813, F775_02142, F775_02282, F775_13474, F775_03687, F775_26124, F775_23096, F775_26172, F775_13304, F775_31153, F775_15931, F775_28563, F775_01461, F775_26095, F775_22025, F775_10763,
F775_22603, F775_13526, F775_31311, F775_31674, F775_52446, F775_02983, F775_30553, F775_29519, F775_03998, F775_16631, F775_31877, F775_43255, F775_20625, F775_32548, F775_43945, F775_18733, F775_01439, F775_26867, F775_03895, F775_07509, F775_10595, F775_07189, F775_09875, F775_25312, F775_31023,
F775_43177, F775_01708, F775_14850, F775_09244, F775_15446, F775_15863, F775_02702, F775_27627, F775_10569, F775_09908, F775_09355, F775_03596, F775_29417, F775_24133, F775_26333, F775_15564, F775_07205, F775_42476, F775_13608, F775_13610, F775_32751, F775_00846, F775_20100, F775_04131, F775_07211,
F775_20354, F775_20766, EPlATAG00000002528, F775_20319, F775_22987, F775_10561, F775_00339, F775_29664, F775_14108, F775_29578, F775_03918, F775_26918, F775_01238, F775_05883, F775_28553, F775_18802, F775_42528, F775_08522, F775_19534, F775_32352, F775_12744, F775_01211, F775_17342, F775_06996, F775_33193,
F775_00171, F775_08262, F775_32797, F775_05432, F775_14016, F775_27157, F775_19014, F775_20179, F775_08095, F775_26851, F775_26210, F775_26247, F775_26602, F775_15437, F775_01091, F775_25176, F775_24589, F775_00746, F775_19126, F775_08922, F775_28132, F775_32716, F775_21357, F775_42344, F775_12251,
F775_17645, F775_20907, F775_19289, F775_22436, F775_26438, EPlATAG00000001168, F775_02459, F775_13274, F775_14270, F775_32654, F775_17672, F775_12997, F775_32962, F775_08974, F775_12145, F775_00592, F775_28828, F775_19926, F775_42774, F775_27692, F775_32651, F775_07512, F775_14509, F775_06197, F775_02216,
F775_24653, F775_24910, F775_42872, F775_07066, F775_24418, F775_22733, F775_15295, F775_27105, F775_16807, F775_16406, F775_26408, F775_18646, F775_29261, F775_25731, F775_20841, F775_16593, F775_13100, EPlATAG00000000127, F775_19099, F775_01665, F775_29537, F775_15826, F775_11765, F775_27315, F775_20108,
F775_43320, F775_31880, F775_24466, F775_16246, F775_23200, F775_43821, F775_27774, F775_15697, F775_05146, F775_26418, F775_30464, F775_03727, F775_07378, F775_09364, F775_42447, F775_27939, F775_08913, F775_02665, F775_02713, F775_22137, F775_09566, F775_18028, F775_00494, F775_31749, F775_15814,
F775_00830, F775_52289, F775_03679, F775_28033, F775_28086, F775_20427, F775_12367, F775_19264, F775_20276, F775_14215, F775_13133, F775_02056, F775_10904, F775_30217, F775_11884, F775_14303, F775_08774, F775_08937, F775_06973, F775_07931, F775_15102, F775_18178, F775_29285, F775_25255, F775_09856,
F775_28804, F775_52205, F775_20380, F775_03163, F775_23994, F775_42569, F775_18815, F775_09485, F775_03389, F775_20201, F775_30306, F775_27414, F775_33251, F775_22211, F775_00079, F775_29674, F775_13265, F775_16093, F775_24666, F775_28505, F775_16315, F775_04500, F775_24799, F775_02045, F775_10540,
F775_30722, F775_30703, F775_20962, F775_23056, F775_21529, F775_27580, F775_32575, F775_30481, F775_22989, F775_09359, F775_26606, F775_43458, F775_09664, F775_06454, F775_26583, F775_32771, F775_25604, F775_00760, F775_32344, F775_27141, F775_02887, F775_19975, F775_06437, F775_06353, F775_22888,
F775_04550, F775_29876, F775_03399, F775_09630, F775_21488, F775_31629, F775_22775, F775_42985, F775_17460, F775_11436, F775_52264, F775_31979, F775_14150, F775_13154, F775_00126, F775_17696, F775_28337, F775_14607, F775_30384, F775_24517, F775_13731, F775_07049, F775_14674, F775_09688, F775_26192,
F775_02469, F775_19061, F775_13271, F775_06227, F775_05921, F775_14078, F775_43455, F775_22027, F775_27749, F775_06016, F775_25833, F775_27539, F775_01131, F775_03130, F775_15548, F775_43209, F775_42346, F775_01068, F775_25108, F775_43599, F775_19167, F775_15884, F775_09533, F775_08021, F775_27479,
F775_22330, F775_03448, F775_44020, F775_29296, F775_32323, F775_14254, F775_00885, F775_13358, F775_21872, F775_32334, F775_07944, F775_15588, F775_27565, F775_29758, F775_43260, F775_12950, F775_08227, F775_22445, F775_25949, F775_25545, F775_17233, F775_23069, F775_27848, F775_16958, F775_44064,
F775_32470, F775_02733, F775_04880, F775_04594, F775_26511, F775_00553, F775_52538, F775_31768, F775_05801, F775_31551, F775_26122, EPlATAG00000000394, F775_52559, F775_15550, F775_15778, F775_08282, EPlATAG00000002502, F775_22802, F775_30835, F775_27825, F775_03851, F775_26782, F775_28566, F775_17989, F775_13127,
F775_32785, F775_02992, F775_26742, F775_09165, F775_06245, F775_05488, F775_30819, F775_21360, F775_14863, F775_24777, F775_07968, F775_05228, F775_16684, F775_22417, F775_17692, F775_03174, F775_19754, F775_27296, F775_04646, F775_13787, F775_05600, F775_21040, F775_32449, F775_02260, F775_17886,
F775_25277, F775_05638, F775_20216, F775_31793, F775_08210, F775_30556, F775_43937, F775_01231, F775_26003, F775_02520, F775_25094, F775_09977, F775_17051, F775_31173, F775_30672, F775_10215, F775_19631, F775_03572, F775_12932, F775_15059, F775_17258, F775_13278, F775_24700, F775_30934, F775_19356,
F775_43027, F775_10139, F775_05926, F775_26936, F775_16972, F775_05117, F775_13173, F775_05279, F775_15004, F775_14810, F775_26597, F775_05749, F775_52112, F775_16350, F775_21561, F775_32364, F775_12879, F775_31283, F775_04554, F775_14207, F775_21325, F775_26515, F775_20308, F775_03792, F775_08628,
F775_03470, F775_20310, F775_17931, F775_08993, F775_11096, F775_01528, F775_02643, F775_28103, F775_43202, F775_30472, F775_31832, EPlATAG00000000291, F775_02922, F775_02529, F775_24975, F775_43731, F775_08824, F775_08077, F775_29491, F775_21695, F775_11155, EPlATAG00000002123, F775_16884, F775_10222, F775_14855,
F775_42711, F775_04114, F775_42709, F775_30627, F775_23129, F775_11242, F775_22900, F775_16002, F775_05087, F775_25956, F775_07664, F775_14430, F775_05441, F775_25578, F775_17058, F775_11732, F775_16980, F775_43554, F775_11139, F775_17073, F775_08572, F775_18992, F775_17225, F775_26548, F775_26739,
F775_32128, F775_09207, F775_17298, F775_05511, F775_25615, F775_27587, F775_12510, F775_07845, F775_13481, F775_06706, F775_27618, F775_00614, F775_09993, F775_16908, F775_21767, F775_32695, F775_12126, F775_21509, F775_26276, F775_29933, F775_42588, F775_17366, F775_43489, F775_25131, F775_11842,
F775_27800, F775_04317, F775_21043, F775_20756, F775_24853, F775_20469, F775_22118, F775_29890, F775_16998, F775_43889, F775_44052, F775_31767, F775_28591, F775_08246, F775_52727, F775_13958, F775_31697, F775_05397, F775_08040, F775_16100, F775_32836, F775_30409, F775_26841, F775_03584, F775_03976,
F775_10049, F775_04915, F775_06739, F775_04607, F775_28453, F775_11594, F775_30094, F775_08957, F775_19065, F775_25287, F775_29404, F775_28745, F775_24277, F775_17591, F775_25684, F775_15996, F775_23628, F775_24257, F775_07730, F775_22491, F775_08177, F775_24590, F775_05687, F775_13987, F775_07006,
F775_30963, F775_15861, F775_28486, F775_31333, F775_28230, F775_07008, F775_32223, F775_13190, F775_18405, F775_07673, F775_18243, F775_16471, F775_52661, F775_30686, F775_14444, F775_18078, F775_11067, F775_22829, F775_28862, F775_02125, F775_20227, F775_03133, F775_00709, F775_13065, F775_21960,
F775_09468, F775_32739, F775_17626, F775_10941, F775_22960, F775_28482, F775_27028, F775_19120, F775_19913, F775_24834, F775_12319, F775_20528, F775_33155, F775_29041, F775_24199, F775_06901, F775_08793, F775_21273, F775_05662, F775_03797, F775_19620, F775_25720, F775_01144, F775_28024, F775_29257,
F775_07620, F775_05358, F775_52230, F775_10632, F775_24553, F775_27673, F775_23427, F775_13915, F775_14540, F775_18265, F775_30665, F775_11361, F775_42473, F775_05165, F775_26352, F775_04770, F775_09118, F775_32715, F775_02697, F775_11980, F775_21490, F775_19012, F775_05831, F775_03357, F775_03318,
F775_30049, F775_22151, F775_26645, F775_19374, F775_14324, F775_28533, F775_28180, F775_24294, F775_07717, F775_14794, F775_01012, F775_08469, F775_23596, F775_08278, F775_10380, F775_08375, F775_05691, F775_26838, F775_02512, F775_03294, F775_13848, F775_10081, F775_03194, F775_28149, F775_00583,
F775_32367, F775_02421, F775_19460, F775_02611, F775_08192, F775_17079, F775_29914, F775_27560, F775_30597, F775_04893, F775_42914, F775_10101, F775_08968, F775_01430, F775_52167, F775_21065, F775_43340, F775_19179, F775_43091, F775_25458, F775_31145, F775_31129, F775_07702, F775_27782, F775_14186,
F775_27677, F775_31272, F775_07264, F775_28817, F775_07694, F775_28263, F775_06968, F775_28098, F775_29353, F775_23364, F775_21530, F775_07129, F775_30702, F775_19780, F775_04431, F775_04690, F775_02513, F775_20006, F775_28638, F775_23959, F775_19543, F775_09072, F775_06945, F775_13351, F775_16107,
F775_26270, F775_29121, F775_32723, F775_28067, F775_27447, F775_13375, F775_23334, F775_08935, F775_31197, F775_00597, F775_27199, F775_27849, F775_32399, F775_11040, F775_31983, F775_28822, F775_24720, F775_43491, F775_01546, F775_27135, F775_22176, F775_17397, F775_16171, F775_18932, F775_11258,
F775_02659, F775_25420, F775_27490, F775_31611, F775_14822, F775_31532, F775_21423, F775_08525, F775_19678, F775_06600, F775_33077, F775_10873, F775_28950, F775_19414, F775_20848, F775_09979, F775_09262, F775_30791, F775_30833, F775_15455, F775_29330, F775_26040, F775_27316, F775_27235, F775_11646,
F775_01998, F775_12883, F775_00980, F775_10799, F775_24549, F775_21764, F775_43023, F775_05029, F775_32136, F775_32888, F775_26604, F775_16692, F775_08468, F775_09564, F775_00216, F775_31973, F775_01603, F775_17555, F775_06409, F775_11001, F775_11596, F775_09385, F775_30414, F775_13083, F775_29408,
F775_08139, F775_29886, F775_30973, F775_19540, F775_15493, F775_20992, F775_28900, F775_16859, F775_16303, F775_10009, F775_30757, F775_18626, F775_07625, F775_18805, F775_01747, F775_26170, F775_21703, F775_07981, F775_14793, F775_06995, F775_02989, F775_14753, F775_24280, F775_00815, F775_07287,
F775_16725, F775_30697, F775_25422, F775_42716, F775_31130, F775_42601, F775_27747, F775_28109, F775_23303, F775_04103, F775_32468, F775_02370, F775_32245, F775_12153, F775_05350, F775_07744, F775_43452, F775_19068, F775_03531, F775_32587, F775_42265, F775_13620, F775_32617, F775_06195, F775_26487,
F775_26305, F775_23809, F775_27330, F775_17697, F775_32619, F775_31763, F775_00332, F775_05155, F775_25881, F775_11872, F775_27022, F775_13110, F775_26085, F775_30990, F775_08054, F775_04962, F775_17148, F775_52528, F775_18468, F775_26105, F775_31719, F775_03670, F775_07040, F775_26127, F775_42943,
F775_03705, F775_24739, F775_11836, F775_05044, F775_09162, F775_08109, F775_07340, F775_09066, F775_18480, F775_01086, F775_10381, F775_26217, F775_02204, F775_43222, F775_20718, F775_31275, F775_26688, F775_43939, F775_08406, F775_18250, F775_06444, F775_26587, F775_23118, F775_30948, F775_03436,
F775_17117, F775_09515, F775_18886, F775_07218, F775_21575, F775_07597, F775_24022, F775_43427, F775_52566, F775_03242, F775_20673, F775_14490, F775_06264, F775_18435, F775_22685, F775_44066, F775_05127, F775_12102, F775_08268, F775_02436, F775_24157, F775_15866, F775_13979, F775_09746, F775_32115,
F775_10040, F775_21009, F775_30667, F775_12979, F775_11474, F775_15506, F775_27684, F775_31772, F775_20975, F775_23840, F775_20549, F775_05009, F775_00567, F775_30657, F775_05965, F775_25427, F775_15165, F775_15219, F775_27058, F775_29614, F775_11913, F775_07484, F775_19640, F775_32827, F775_08018,
F775_13380, F775_28288, F775_32394, F775_27486, F775_11277, F775_07012, F775_10958, F775_00385, F775_14747, F775_23163, F775_27769, F775_27012, F775_10832, F775_28673, F775_31864, F775_24370, F775_16167, F775_27467, F775_06275, F775_29225, F775_17631, F775_14177, F775_08208, F775_31224, F775_27390,
F775_27451, F775_13797, F775_43882, F775_11215, F775_05703, F775_28711, F775_12811, F775_16516, F775_20486, F775_19553, F775_29681, F775_07357, F775_26025, F775_23148, F775_32710, F775_17441, F775_08211, F775_11291, F775_26590, F775_43868, F775_12418, F775_31211, F775_10510, F775_07407, F775_07851,
F775_30925, F775_09621, F775_10181, F775_23918, F775_12671, F775_09679, F775_17580, F775_09242, F775_29332, F775_25387, F775_03990, F775_11983, F775_31029, F775_05929, F775_10749, F775_13057, F775_30972, F775_14564, EPlATAG00000000433, F775_20594, F775_08987, F775_32644, F775_11530, F775_27968, F775_29759,
F775_13652, F775_03020, F775_01319, F775_14551, F775_08676, F775_27043, F775_32386, F775_13953, F775_01420, F775_09697, F775_26292, F775_32585, F775_29823, F775_00049, F775_03808, F775_42704, F775_06749, F775_00965, F775_30198, F775_11956, F775_11982, F775_15559, F775_32747, F775_09548, F775_06607,
F775_29111, F775_30689, F775_24860, F775_19233, F775_08361, F775_18062, F775_32219, F775_16642, F775_08606, F775_05846, F775_17074, F775_22476, F775_32150, F775_43614, F775_04957, F775_00962, F775_12393, F775_29326, F775_09691, F775_28727, F775_28766, F775_02320, F775_00649, F775_30870, F775_16346,
F775_52459, F775_16872, F775_18466, F775_14242, F775_29120, F775_29799, F775_18935, F775_14188, F775_27489, F775_20824, F775_31139, F775_05985, F775_02506, F775_22708, F775_09237, F775_22918, F775_13114, F775_13319, F775_17638, F775_25273, F775_17840, F775_04719, F775_43855, F775_11491, F775_32658,
F775_44059, F775_01349, F775_17070, F775_30705, F775_03286, F775_22054, F775_43197, F775_30671, F775_05940, F775_21666, F775_28307, F775_19680, F775_16467, F775_12827, F775_23034, F775_30077, F775_11595, F775_00888, F775_05586, F775_20914, F775_32940, F775_04846, F775_19292, F775_08120, F775_04490,
F775_23107, F775_06650, F775_11927, F775_06399, F775_15939, F775_16816, F775_26959, F775_07156, F775_30248, F775_07767, F775_21851, F775_29354, F775_02398, F775_30763, F775_03141, F775_33070, F775_29214, F775_31782, F775_29203, F775_11892, F775_02156, F775_18012, F775_52421, F775_15324, F775_13318,
F775_08765, F775_05104, F775_26132, F775_32167, F775_52581, F775_00697, F775_42743, F775_06301, F775_22850, EPlATAG00000001323, F775_25334, F775_14905, F775_52423, F775_25085, F775_10562, F775_14220, F775_22243, F775_25197, F775_07993, F775_42371, F775_22793, EPlATAG00000000693, F775_08364, F775_14559, F775_23898,
F775_06228, F775_20726, F775_01849, F775_15028, F775_11248, F775_19024, F775_00060, F775_15527, F775_32819, F775_04716, F775_00250, F775_02681, F775_04120, F775_13645, F775_43024, F775_06379, F775_16273, F775_17595, F775_08837, F775_28647, F775_14120, F775_32133, F775_11770, F775_11481, F775_12284,
F775_28735, F775_05680, F775_27535, F775_21553, F775_43798, F775_09173, F775_32124, F775_32512, F775_13760, F775_16112, F775_52484, F775_27960, F775_23292, F775_31243, F775_23036, F775_00540, F775_24234, F775_15847, F775_18390, F775_20934, F775_08238, F775_08449, F775_11909, F775_43953, F775_06266,
F775_03280, F775_09023, F775_03350, F775_07424, F775_30719, F775_27596, F775_07976, F775_42989, F775_32656, F775_42731, F775_24895, F775_02091, F775_05739, F775_43309, F775_16964, F775_22998, F775_03949, F775_26252, F775_29991, F775_28582, F775_22928, F775_23806, F775_20883, F775_30366, F775_42561,
F775_43378, F775_10149, F775_02977, F775_08733, F775_11687, F775_02752, F775_43103, F775_26811, F775_27517, F775_09657, F775_25219, F775_06261, F775_13954, F775_28314, F775_00123, F775_10363, F775_29190, F775_07376, F775_17583, F775_31425, F775_15259, F775_01705, F775_15194, F775_22673, F775_08692,
F775_11817, F775_32866, F775_31879, F775_26358, F775_15311, F775_19765, F775_04556, F775_07207, F775_10833, F775_03692, F775_05281, F775_10324, F775_21154, F775_30461, F775_12691, F775_08481, F775_02579, F775_18877, F775_13806, F775_04371, F775_30646, F775_12616, F775_15628, F775_43672, F775_05874,
F775_43679, F775_11346, F775_28757, F775_20436, F775_07489, F775_26159, F775_31897, F775_27526, F775_42792, F775_10416, F775_20238, F775_30310, F775_33142, F775_09765, F775_28658, F775_07595, F775_03442, F775_30707, F775_19183, F775_13402, F775_10812, F775_43857, F775_26191, F775_20606, F775_27726,
F775_30708, F775_00037, F775_08771, F775_03891, F775_52156, F775_02525, F775_09728, F775_21682, F775_06532, F775_32216, F775_10346, F775_25104, F775_10926, F775_19109, F775_07530, F775_04971, F775_19577, F775_14432, F775_06035, F775_20452, F775_22856, F775_26763, F775_20074, F775_13309, F775_21911,
F775_30563, F775_25495, F775_16841, F775_12316, F775_18972, F775_05498, F775_32816, F775_01479, F775_00080, F775_12599, F775_32503, F775_26079, F775_42534, F775_05067, F775_29714, F775_14636, F775_33027, F775_22817, F775_11106, F775_01400, F775_07655, F775_09666, F775_08067, F775_23154, F775_11116,
F775_31761, F775_30958, F775_28216, F775_42670, F775_23606, F775_10220, F775_02240, F775_27348, F775_07887, F775_25010, F775_18786, F775_21554, F775_05901, F775_17007, F775_04029, F775_27994, F775_31494, F775_17081, F775_32064, F775_04680, F775_18876, F775_11417, F775_14549, F775_05888, F775_22253,
F775_30800, F775_19908, F775_32446, F775_11869, F775_31966, F775_42501, F775_04963, F775_42620, F775_23299, F775_27088, F775_24361, F775_03648, F775_04588, F775_11134, F775_23149, F775_32730, F775_11190, F775_09486, F775_11487, F775_26282, F775_11719, F775_42262, F775_01198, F775_11407, F775_24014,
F775_08404, F775_28117, F775_12862, F775_14139, F775_00288, F775_08144, F775_11253, F775_05607, F775_06734, F775_18758, F775_02194, F775_23055, F775_09371, F775_02517, F775_01525, F775_14802, F775_26206, F775_13736, F775_17926, F775_15480, F775_23852, F775_08175, F775_14251, F775_04048, F775_03460,
F775_20302, F775_15147, F775_03226, F775_02364, F775_11526, F775_28133, F775_06819, F775_31819, F775_26942, F775_01844, F775_03480, EPlATAG00000002062, F775_27284, F775_14969, F775_31729, F775_31111, F775_03799, F775_01251, F775_12606, F775_05191, F775_14180, F775_03244, F775_09886, F775_06231, F775_12167,
F775_19986, F775_08356, F775_07279, F775_20496, F775_05759, F775_14197, F775_16973, F775_09537, F775_26571, F775_05012, F775_05695, F775_01196, F775_16239, F775_29722, F775_43218, F775_12388, F775_32608, F775_23347, F775_22916, F775_13643, F775_12031, F775_00390, F775_31670, F775_27566, F775_06955,
F775_17770, F775_07124, F775_15216, F775_12619, F775_04982, F775_24471, F775_30157, F775_00276, F775_28976, F775_10197, F775_28959, F775_01015, F775_12309, F775_42823, F775_13434, F775_18875, F775_01180, F775_26547, F775_32163, F775_52051, F775_32572, F775_17827, F775_19030, F775_10505, F775_24548,
F775_28199, F775_15837, F775_22460, F775_28904, F775_12174, F775_12314, F775_30611, F775_42831, F775_28561, F775_21497, F775_18257, F775_29487, F775_08797, F775_07919, F775_10385, F775_12884, F775_23048, F775_01116, F775_21165, F775_16776, F775_24162, F775_06362, F775_29471, F775_20372, F775_11345,
F775_28318, F775_00792, F775_43343, F775_19674, F775_24480, F775_14390, F775_03688, F775_29856, F775_42986, F775_05840, F775_03925, F775_27468, F775_23077, F775_20481, F775_01486, F775_30610, F775_23113, F775_27581, F775_26126, F775_26730, F775_31312, F775_26119, F775_32003, F775_05454, F775_08299,
F775_21307, F775_30367, F775_16667, F775_27558, F775_15521, F775_19825, F775_21139, F775_11769, F775_21931, F775_08527, F775_13601, F775_04159, F775_23829, F775_21518, F775_06568, F775_42525, F775_27893, F775_06752, F775_10015, F775_28570, F775_07895, F775_04617, F775_27603, EPlATAG00000002167, F775_01837,
F775_05492, F775_18653, F775_16405, F775_06490, F775_30383, F775_13638, F775_18160, F775_24857, F775_10044, F775_14807, F775_03636, F775_26374, F775_27515, F775_07926, F775_32341, F775_08332, F775_26058, F775_33207, F775_13791, F775_02272, F775_29766, F775_21122, F775_26745, F775_25924, F775_11681,
F775_16705, F775_23597, F775_15056, F775_31360, F775_31727, F775_29164, F775_20364, F775_19772, F775_08887, F775_11659, F775_31984, F775_06104, F775_42433, F775_14397, F775_09905, F775_29842, F775_00871, EPlATAG00000001722, F775_16928, F775_02587, F775_21241, F775_18977, F775_43159, F775_18713, F775_19082,
F775_17042, F775_20495, F775_15511, F775_27982, F775_08491, F775_31813, F775_01926, F775_11376, F775_43158, F775_09309, F775_07003, F775_32146, F775_26624, F775_08841, F775_18856, F775_27280, F775_11226, F775_29669, F775_05268, F775_16674, F775_05473, F775_15365, F775_28984, F775_01970, F775_22332,
F775_26677, F775_07943, F775_24432, F775_22235, F775_13430, F775_20001, F775_30270, F775_18575, F775_05037, F775_00617, F775_44079, F775_25117, F775_01515, F775_30625, F775_18210, F775_21457, F775_10131, F775_29217, F775_05847, F775_00766, F775_16799, F775_32326, F775_23950, F775_18872, F775_27440,
F775_20991, F775_09636, F775_17921, F775_28142, F775_17157, F775_07067, EPlATAG00000000483, F775_10268, F775_24510, F775_10327, F775_26890, F775_00059, F775_43086, F775_27506, F775_29677, F775_01769, F775_10863, F775_20019, F775_27442, F775_00129, F775_09031, F775_10228, F775_13539, F775_31816, F775_26741,
F775_02935, F775_05930, F775_13594, F775_31618, F775_31967, F775_24337, F775_43419, F775_22726, F775_28650, F775_31673, F775_09231, F775_31421, F775_15807, F775_16067, F775_16905, F775_31796, F775_06345, F775_01882, F775_14622, F775_04871, F775_17831, F775_14307, F775_32693, F775_13800, F775_19967,
F775_21707, F775_01985, F775_26371, F775_02335, F775_21737, F775_31901, F775_15762, EPlATAG00000000241, EPlATAG00000002156, F775_23878, F775_43767, F775_27696, F775_25098, F775_04249, F775_08998, F775_01495, F775_07417, F775_43686

Regulon: F775_25471 targets
